Starch and sucrose metabolism in Vibrio sp. EJY3
Subsystem of Path2Models BMID000000140908, a genome-scale metabolic model of Vibrio sp. EJY3. It holds 30 reactions and 45 genes.
The model assigns no subsystems; reactions are grouped by the KEGG pathway of their KEGG reaction, so a group may be only a fragment of its pathway. Arrows are two-way because the pipeline did not curate directions.

reaction | equation | compartment | EC | gene rule | PMID
alpha-D-Glucose 6-phosphate ketol-isomerase | beta-D-fructofuranose 6-phosphate(2-) <-> alpha-D-glucose 6-phosphate(2-) | intracellular | 5.3.1.9 | VEJY3_13980 or MetaCyc_GJV8_2869_MONOMER | -
alpha-D-Glucose 1-phosphate 1,6-phosphomutase | alpha-D-glucose 6-phosphate(2-) <-> alpha-D-glucose 1-phosphate(2-) | intracellular | 5.4.2.10, 5.4.2.2, 5.4.2.5, 5.4.2.6, 5.4.2.8 | VEJY3_03815 or MetaCyc_GJV8_4460_MONOMER or MetaCyc_GJV8_802_MONOMER or MetaCyc_GJV8_2612_MONOMER | -
UTP:alpha-D-glucose-1-phosphate uridylyltransferase | H(+) + diphosphate(3-) + UDP-D-glucose(2-) <-> H(+) + UTP (3-) + alpha-D-glucose 1-phosphate(2-) | intracellular | 2.7.7.9 | VEJY3_01180 or VEJY3_13895 or MetaCyc_GJV8_247_MONOMER or MetaCyc_GJV8_2846_MONOMER | -
UDP-glucose glucophosphohydrolase | H2O + UDP-D-glucose(2-) <-> 2 H(+) + UMP(2-) + alpha-D-glucose 1-phosphate(2-) | intracellular | 3.6.1.45, 3.6.1.8, 3.6.1.9 | VEJY3_13225 | -
ATP:alpha-D-glucose-1-phosphate adenylyltransferase | H(+) + ATP + alpha-D-glucose 1-phosphate(2-) <-> diphosphate(3-) + ADP-D-glucose | intracellular | 2.7.7.27 | VEJY3_04755 or VEJY3_20101 or MetaCyc_GJV8_4089_MONOMER or MetaCyc_GJV8_994_MONOMER | -
ADP-glucose:1,4-alpha-D-glucan 4-alpha-D-glucosyltransferase | linear maltodextrin + ADP <-> ADP-D-glucose + linear maltodextrin | intracellular | 2.4.1.21 | VEJY3_04760 | -
1,4-alpha-D-Glucan:1,4-alpha-D-glucan 6-alpha-D-(1,4-alpha-D-glucano)-transferase | linear maltodextrin <-> starch | intracellular | 2.4.1.18 | VEJY3_23701 | -
1,4-alpha-D-Glucan glucanohydrolase | starch <-> starch + H2O | intracellular | 3.2.1.1 | VEJY3_00090 or VEJY3_22261 or VEJY3_23691 | -
1,4-alpha-D-Glucan:orthophosphate alpha-D-glucosyltransferase | linear maltodextrin + alpha-D-glucose 1-phosphate(2-) <-> starch + phosphate | intracellular | 2.4.1.1 | VEJY3_23711 | -
R09995 | alpha,alpha-trehalose <-> starch | intracellular | - | VEJY3_23786 | -
1,4-alpha-D-Glucan:1,4-alpha-D-glucan 4-alpha-D-glycosyltransferase | maltose <-> D-glucopyranose + linear maltodextrin | intracellular | 2.4.1.25 | VEJY3_23706 or VEJY3_10800 | -
alpha,alpha-Trehalose-6-phosphate phosphoglucohydrolase | H2O + alpha,alpha-trehalose 6-phosphate(2-) <-> D-glucopyranose + beta-D-glucose 6-phosphate(2-) | intracellular | 3.2.1.122, 3.2.1.93 | VEJY3_17016 or VEJY3_22826 or VEJY3_03275 | -
Maltose-6'-phosphate 6-phosphoglucohydrolase | H2O + maltose 6'-phosphate(2-) <-> D-glucopyranose + beta-D-glucose 6-phosphate(2-) | intracellular | 3.2.1.122 | VEJY3_17016 or VEJY3_22826 | -
beta-D-Glucose 1-phosphate 1,6-phosphomutase | beta-D-glucose 1-phosphate(2-) <-> beta-D-glucose 6-phosphate(2-) | intracellular | 5.4.2.6 | - | -
Sucrose:2,1-beta-D-fructan 1-beta-D-fructosyltransferase | sucrose + Levan <-> D-glucopyranose + Levan | intracellular | 2.4.1.10 | VEJY3_24001 | -
2,6-beta-D-Fructan fructanohydrolase | H2O + Levan <-> Levan | intracellular | 3.2.1.65 | VEJY3_21426 or VEJY3_23996 | -
ATP:alpha-D-glucose 6-phosphotransferase | H(+) + alpha-D-glucose 6-phosphate(2-) + ADP <-> ATP + alpha-D-glucose | intracellular | 2.7.1.1, 2.7.1.2 | VEJY3_21716 | -
sucrose alpha-glucohydrolase | sucrose + H2O <-> beta-D-fructofuranose + alpha-D-glucose | intracellular | 3.2.1.20, 3.2.1.21, 3.2.1.22, 3.2.1.26, 3.2.1.48 | VEJY3_10800 or VEJY3_06215 | -
D-Glucoside glucohydrolase | H2O + D-glucoside <-> a primary alcohol + alpha-D-glucose | intracellular | 3.2.1.21 | VEJY3_18651 or VEJY3_22251 | -
maltose glucohydrolase | maltose + H2O <-> 2 alpha-D-glucose | intracellular | 3.2.1.20 | VEJY3_10800 or VEJY3_23706 | -
alpha-D-Glucose 6-phosphate phosphohydrolase | H2O + alpha-D-glucose 6-phosphate(2-) <-> phosphate + alpha-D-glucose | intracellular | 3.1.3.9 | VEJY3_21716 | -
ATP:D-fructose 6-phosphotransferase | H(+) + ADP + beta-D-fructofuranose 6-phosphate(2-) <-> beta-D-fructofuranose + ATP | intracellular | 2.7.1.1, 2.7.1.4 | VEJY3_06220 or MetaCyc_GJV8_1288_MONOMER | -
Sucrose 6-phosphate fructohydrolase | H2O + Sucrose 6-phosphate <-> beta-D-fructofuranose + alpha-D-glucose 6-phosphate(2-) | intracellular | 3.2.1.26, 3.2.1.- | VEJY3_06215 | -
UDP-glucose:NAD+ 6-oxidoreductase | H2O + UDP-D-glucose(2-) + 2 NAD(+) <-> 3 H(+) + 2 NADH(2-) + UDP-alpha-D-glucuronate(3-) | intracellular | 1.1.1.22 | VEJY3_01175 or MetaCyc_GJV8_230_MONOMER or MetaCyc_GJV8_246_MONOMER | -
UDP-glucuronate 4-epimerase | UDP-alpha-D-galacturonate <-> UDP-alpha-D-glucuronate(3-) | intracellular | 5.1.3.6 | VEJY3_01085 or VEJY3_10525 | -
cellobiose glucohydrolase | H2O + cellobiose <-> 2 beta-D-glucose | intracellular | 3.2.1.21 | VEJY3_18651 or VEJY3_22251 | -
1,4-beta-D-Glucan glucohydrolase | H2O + Cellulose <-> beta-D-glucose + Cellulose | intracellular | 3.2.1.21 | VEJY3_18651 or VEJY3_22251 | -
R02780 | 2 H(+) + alpha,alpha-trehalose 6-phosphate(2-) + Protein histidine <-> alpha,alpha-trehalose + Protein N(pi)-phospho-L-histidine | intracellular | 2.7.1.69 | VEJY3_03270 or VEJY3_03605 | -
Protein-N(pai)-phosphohistidine:sugar N(pai)-phosphotransferase | 2 H(+) + maltose 6'-phosphate(2-) + Protein histidine <-> maltose + Protein N(pi)-phospho-L-histidine | intracellular | 2.7.1.69 | VEJY3_03605 or VEJY3_10645 | -
sucrose-6F-phosphate phosphohydrolase | sucrose + phosphate <-> sucrose 6(F)-phosphate(2-) + H2O | intracellular | 3.1.3.24 | MetaCyc_GJV8_1287_MONOMER | -

Genes: VEJY3_13980, MetaCyc_GJV8_2869_MONOMER, VEJY3_03815, MetaCyc_GJV8_4460_MONOMER, MetaCyc_GJV8_802_MONOMER, MetaCyc_GJV8_2612_MONOMER, VEJY3_21716, VEJY3_01180, VEJY3_13895, MetaCyc_GJV8_247_MONOMER, MetaCyc_GJV8_2846_MONOMER, VEJY3_01175, MetaCyc_GJV8_230_MONOMER, MetaCyc_GJV8_246_MONOMER, VEJY3_06220, MetaCyc_GJV8_1288_MONOMER, VEJY3_13225, VEJY3_18651, VEJY3_22251, VEJY3_17016, VEJY3_22826, VEJY3_03275, VEJY3_06215, VEJY3_10800, VEJY3_01085, VEJY3_10525, VEJY3_04755, VEJY3_20101, MetaCyc_GJV8_4089_MONOMER, MetaCyc_GJV8_994_MONOMER, VEJY3_23701, VEJY3_00090, VEJY3_22261, VEJY3_23691, VEJY3_23706, VEJY3_23711, VEJY3_24001, VEJY3_04760, VEJY3_21426, VEJY3_23996, VEJY3_03270, VEJY3_03605, VEJY3_10645, VEJY3_23786, MetaCyc_GJV8_1287_MONOMER